# Thermosynechococcus sp. PP45

Carbohydrate-active enzymes of this genome, by CAZy family (locus or protein name [GenBank protein]).
Taxonomy ID: 3058429
Lineage: cellular organisms; Bacteria; Bacillati; Cyanobacteriota/Melainabacteria group; Cyanobacteriota; Cyanophyceae; Acaryochloridales; Thermosynechococcaceae; Thermosynechococcus; unclassified Thermosynechococcus
Glycoside Hydrolases (GH) in 14 proteins; GlycosylTransferases (GT) in 59 proteins; Carbohydrate Esterases (CE) in 4 proteins; Carbohydrate-Binding Modules (CBM) in 1 proteins

GH3
  QYC27_01945 [WKT81591.1]
GH10
  QYC27_06590 [WKT79968.1]
GH23
  QYC27_04860 [WKT82131.1]
GH38
  QYC27_00650 [WKT81350.1]
GH57
  QYC27_07035 [WKT80053.1]
  QYC27_07355 [WKT80115.1]
  QYC27_08930 [WKT80417.1]
GH77
  QYC27_01405 (MalQ) [WKT81490.1]
GH102
  QYC27_05955 [WKT82343.1]
GH104
  QYC27_02275 [WKT81650.1]
GH116
  QYC27_04315 [WKT82028.1]
GH176
  QYC27_12120 [WKT81014.1]
GHnc
  QYC27_09985 [WKT80616.1]
GT2
  QYC27_06745 [WKT79997.1]
  QYC27_06820 [WKT80012.1]
  QYC27_07305 [WKT80105.1]
  QYC27_00185 [WKT81266.1]
  QYC27_03930 [WKT81955.1]
  QYC27_02300 [WKT81655.1]
  QYC27_03390 [WKT81858.1]
  QYC27_00535 [WKT81329.1]
  QYC27_03935 [WKT81956.1]
  QYC27_10305 [WKT80675.1]
  QYC27_11790 [WKT80953.1]
  QYC27_08585 [WKT80353.1]
  QYC27_05850 [WKT82323.1]
  QYC27_11015 [WKT80808.1]
  QYC27_00950 [WKT81407.1]
  QYC27_11795 [WKT80954.1]
  QYC27_05855 [WKT82324.1]
  QYC27_03950 [WKT81959.1]
  QYC27_00175 [WKT81264.1]
  QYC27_05885 [WKT82330.1]
  QYC27_04945 [WKT82147.1]
  QYC27_00190 (fragment) [WKT81267.1]
GT4
  QYC27_06810 [WKT80010.1]
  QYC27_10120 [WKT80640.1]
  QYC27_00710 [WKT81361.1]
  QYC27_03485 (fragment) [WKT82472.1]
  QYC27_07795 [WKT80200.1]
  QYC27_03940 [WKT81957.1]
  QYC27_03945 [WKT81958.1]
  QYC27_03970 [WKT81963.1]
  QYC27_13135 [WKT81209.1]
  QYC27_00450 [WKT81312.1]
  QYC27_01920 [WKT81586.1]
  QYC27_10125 [WKT80641.1]
GT5
  QYC27_01125 (GlgA) [WKT81436.1]
GT9
  QYC27_08235 [WKT80286.1]
GT11
  QYC27_07290 (fragment) [WKT80102.1]
  QYC27_07295 (fragment) [WKT80103.1]
  QYC27_05845 [WKT82322.1]
GT19
  QYC27_00505 (LpxB) [WKT81323.1]
GT21
  QYC27_06410 (HpnI) [WKT82431.1]
GT26
  QYC27_07990 [WKT80238.1]
  QYC27_04175 [WKT82003.1]
GT28
  QYC27_11870 (MurG) [WKT80968.1]
GT35
  QYC27_09470 [WKT80518.1]
  QYC27_12075 (GlgP) [WKT81006.1]
  QYC27_05210 [WKT82199.1]
GT39
  QYC27_12785 [WKT81142.1]
GT41
  QYC27_03470 [WKT81871.1]
  QYC27_00145 [WKT81259.1]
GT51
  QYC27_10570 [WKT82508.1]
  QYC27_12155 [WKT81021.1]
GT119
  QYC27_07905 [WKT80221.1]
  QYC27_05530 (RodA) [WKT82260.1]
  QYC27_10085 (RodA) [WKT80633.1]
GT121
  QYC27_08815 [WKT80394.1]
GT122
  QYC27_03965 (fragment) [WKT81962.1]
GTnc
  QYC27_02755 [WKT81742.1]
  QYC27_00685 (PseG) [WKT81356.1]
CE4
  QYC27_08410 [WKT80318.1]
  QYC27_02250 [WKT81645.1]
CE9
  QYC27_09540 (NagA) [WKT80532.1]
CE11
  QYC27_11760 (LpxC) [WKT80947.1]
CBM48+GH13
  QYC27_13115 (GlgB) [WKT81206.1]